One subsystem of AGORA2 Staphylococcus pettenkoferi VCU012, a genome-scale metabolic model of Staphylococcus pettenkoferi VCU012, version 2.01: 19 reactions and 11 genes.

1. S-adenosylmethione:2-demthylmenaquinole methyltransferase (menaquinone 8), EC 2.1.1.163
   2-Demethylmenaquinol 8 + S-Adenosyl-L-methionine → S-Adenosyl-L-homocysteine + H+ + Menaquinol 8  (cytosol)
   Genes: 904314.5.peg.1436

2. S-adenosylmethione:2-demthylmenaquinone methyltransferase (menaquinone 8)
   2-Demethylmenaquinone 8 + S-Adenosyl-L-methionine ⇌ S-Adenosyl-L-homocysteine + H+ + Menaquinone 8  (cytosol)
   Genes: 904314.5.1268.peg

3. 2-heptaprenyl-1,4-naphthoquinone methyltransferase (EC 2.1.1.163), EC 2.1.1.-
   S-Adenosyl-L-methionine + Demethylphylloquinone ⇌ S-Adenosyl-L-homocysteine + H+ + phylloquinone  (cytosol)
   Genes: g.28242.CDS.1520

4. Hydroxybenzoate octaprenyltransferase, EC 2.5.1.39
   4-hydroxybenzoate + all-trans-Octaprenyl diphosphate → 3-Octaprenyl-4-hydroxybenzoate + Diphosphate  (cytosol)

5. Octaprenyl-hydroxybenzoate decarboxylase, EC 4.1.1.-
   3-Octaprenyl-4-hydroxybenzoate + H+ → 2-Octaprenylphenol + CO2  (cytosol)

6. 2-Octaprenylphenol hydroxylase (anaerobic)
   2-Octaprenylphenol + 2 ATP + 3 H2O + NAD+ → 2-Octaprenyl-6-hydroxyphenol + 2 ADP + 3 H+ + NADH + 2 phosphate  (cytosol)

7. 2-octaprenyl-6-hydroxyphenol methylase, EC 2.1.1.222, 2.1.1.64
   2-Octaprenyl-6-hydroxyphenol + S-Adenosyl-L-methionine → 2-Octaprenyl-6-methoxyphenol + S-Adenosyl-L-homocysteine + H+  (cytosol)

8. 2-octaprenyl-6-methoxyphenol hydroxylase (anaerobic), EC 1.14.13.-
   2-Octaprenyl-6-methoxyphenol + 2 ATP + 3 H2O + NAD+ → 2-Octaprenyl-6-methoxy-1,4-benzoquinol + 2 ADP + 3 H+ + NADH + 2 phosphate  (cytosol)

9. 2-Octaprenyl-6-methoxy-benzoquinol methylase, EC 2.1.1.201
   2-Octaprenyl-6-methoxy-1,4-benzoquinol + S-Adenosyl-L-methionine → 2-Octaprenyl-3-methyl-6-methoxy- 1,4-benzoquinol + S-Adenosyl-L-homocysteine + H+  (cytosol)
   Genes: 904314.5.peg.1436

10. 2-Octaprenyl-3-methyl-6-methoxy-1,4-benzoquinol hydroxylase (anaerobic), EC 1.14.13.-
   2-Octaprenyl-3-methyl-6-methoxy- 1,4-benzoquinol + 2 ATP + 3 H2O + NAD+ → 2-Octaprenyl-3-methyl-5-hydroxy-6-methoxy-1,4-benzoquinol + 2 ADP + 3 H+ + NADH + 2 phosphate  (cytosol)

11. 3-Dimethylubiquinonol 3-methyltransferase, EC 2.1.1.64
   2-Octaprenyl-3-methyl-5-hydroxy-6-methoxy-1,4-benzoquinol + S-Adenosyl-L-methionine → S-Adenosyl-L-homocysteine + H+ + Ubiquinol-8  (cytosol)

12. isochorismate synthase, EC 5.4.99.6
   chorismate ⇌ Isochorismate  (cytosol)
   Genes: 904314.5.1055.peg

13. 2-succinyl-5-enolpyruvyl-6-hydroxy-3-cyclohexene-1-carboxylic-acid synthase, EC 2.2.1.9
   2-Oxoglutarate + H+ + Isochorismate → 2-Succinyl-5-enolpyruvyl-6-hydroxy-3-cyclohexene-1-carboxylate + CO2  (cytosol)
   Genes: 904314.5.1054.peg

14. 2-succinyl-6-hydroxy-2,4-cyclohexadiene-1-carboxylate synthase, EC 4.2.99.20
   2-Succinyl-5-enolpyruvyl-6-hydroxy-3-cyclohexene-1-carboxylate → 2-Succinyl-6-hydroxy-2,4-cyclohexadiene-1-carboxylate + Pyruvate  (cytosol)
   Genes: 904314.5.1053.peg

15. O-succinylbenzoate-CoA synthase, EC 4.2.1.-
   2-Succinyl-6-hydroxy-2,4-cyclohexadiene-1-carboxylate → H2O + o-Succinylbenzoate  (cytosol)
   Genes: 904314.5.667.peg

16. o-succinylbenzoate-CoA ligase, EC 6.2.1.26
   ATP + CoA + o-Succinylbenzoate → AMP + Diphosphate + O-Succinylbenzoyl-CoA  (cytosol)
   Genes: 904314.5.666.peg

17. 1,4-dihydroxy-2-naphthoyl-CoA synthase
   H+ + O-Succinylbenzoyl-CoA → 1,4-Dihydroxy-2-naphthoyl-CoA + H2O  (cytosol)
   Genes: 904314.5.peg.1052

18. naphthoate synthase, EC 4.1.3.36
   O-Succinylbenzoyl-CoA → CoA + 1,4-Dihydroxy-2-naphthoate  (cytosol)
   Genes: 904314.5.1052.peg

19. 1,4-dihydroxy-2-naphthoate octaprenyltransferase
   1,4-Dihydroxy-2-naphthoate + all-trans-Octaprenyl diphosphate → 2-Demethylmenaquinone 8 + CO2 + H+ + Diphosphate  (cytosol)
   Genes: 904314.5.1056.peg

Subsystem: Ubiquinone and other terpenoid-quinone biosynthesis